A KEGG organism pathway
Organism: Schistosoma mansoni (Eukaryotes > Animals > other Protostomes > Flatworms)
Projected from a reference pathway through KEGG orthologs, so not all of it need apply to this organism.

## Genes
  Smp_000260: saposin containing protein [K12382]
  Smp_001640: putative vacuolar ATP synthase subunit g [K02152]
  Smp_004310: vacuolar ATP synthase proteolipid subunit 1, 2,3, putative [K02155]
  Smp_008610: deoxyribonuclease II-related [K01158; EC 3.1.22.1]
  Smp_011000: sterol esterase [K01052; EC 3.1.1.13]
  Smp_011680.1: CD36-like class B scavenger receptor [K12384]
  Smp_011990: putative beta-galactosidase [K12309; EC 3.2.1.23]
  Smp_013040.1: cathepsin D (A01 family) [K01379; EC 3.4.23.5]
  Smp_014080: putative lipopolysaccharide-induced transcription factor regulating tumor necrosis factor alpha [K19363]
  Smp_015070.1: putative vacuolar ATP synthase subunit h [K02144]
  Smp_017430: Sm23, putative [K06497]
  Smp_018800: subfamily A1A unassigned peptidase (A01 family) [K01379; EC 3.4.23.5]
  Smp_019030: putative cathepsin C [K01275; EC 3.4.14.1]
  Smp_019990: putative clathrin adapter complex protein [K12394]
  Smp_020340: putative alpha-glucosidase [K12316; EC 3.2.1.20]
  Smp_021170: VPS13C protein, putative (fragment) [K19525]
  Smp_023160: putative vacuolar ATP synthase subunit f [K02151]
  Smp_026090: ras-related GTP binding rag C,d/gtr2 [K16186]
  Smp_027010.1: putative clathrin coat adaptor ap3 medium chain [K12398]
  Smp_029360: amino acid transporter, putative [K14209]
  Smp_029390: ATP synthase subunit beta vacuolar,putative [K02147]
  Smp_031180: phosphatidylcholine-sterol acyltransferase (lecithin-cholesterol acyltransferase)/ Phospholipase A [K06129; EC 3.1.1.5]
  Smp_031190: phosphatidylcholine-sterol acyltransferase (lecithin-cholesterol acyltransferase)/ Phospholipase A [K06129; EC 3.1.1.5]
  Smp_032520.1: putative lysosome-associated membrane glycoprotein [K06528]
  Smp_034400: adaptor-related protein complex [K12399]
  Smp_034410.1: cathepsin F (C01 family) [K01373; EC 3.4.22.41]
  Smp_034870: adapter-related protein complex 1, beta subunit [K12392]
  Smp_039130: niemann-pick C1 (NPC1) [K12385]
  Smp_040970.1: putative vacuolar proton atpases [K02154]
  Smp_041500: hypothetical protein [K04370]
  Smp_043940.1: synaptosomal associated protein, putative [K08509]
  Smp_050350.1: hypothetical protein [K18467]
  Smp_051080: putative clathrin light chain [K04644]
  Smp_053900: putative beta-hexosaminidase B [K12373; EC 3.2.1.52]
  Smp_054220: vacuolar ATP synthase subunit g,putative [K02152]
  Smp_055450: hypothetical protein [K20399]
  Smp_055870: synaptobrevin, putative [K08515]
  Smp_058360.1: putative chloride channel protein [K05016]
  Smp_058980.1: putative oxysterol-binding protein 1 [K20456]
  Smp_060210: putative lipopolysaccharide-induced transcription factor regulating tumor necrosis factor alpha [K19363]
  Smp_060220: putative lipopolysaccharide-induced transcription factor regulating tumor necrosis factor alpha [K19363]
  Smp_060240: putative lipopolysaccharide-induced transcription factor regulating tumor necrosis factor alpha [K19363]
  Smp_060700: putative clathrin coat assembly protein ap19 [K12394]
  Smp_062890: putative vacuolar ATP synthase proteolipid subunit 1, 2,3 [K02155]
  Smp_064240: putative clathrin coat assembly protein ap-1 [K12393]
  Smp_064350: putative vacuolar ATP synthase proteolipid subunit [K03661]
  Smp_067060: cathepsin B-like peptidase (C01 family) [K01363; EC 3.4.22.1]
  Smp_067140: putative rab9 and [K07897; EC 3.6.5.2]
  Smp_069670: vacuolar protein sorting (vps33), putative [K20182]
  Smp_073100: putative vacuolar protein sorting vps41 [K20184]
  Smp_073110: putative vacuolar protein sorting vps41 [K20184]
  Smp_073400: putative lysosome-associated membrane glycoprotein [K06562]
  Smp_073560.1: G beta-like protein gbl [K08266]
  Smp_074020: putative alpha adaptin carboxyl-terminal domain [K11824]
  Smp_075800: hemoglobinase (C13 family) [K01369; EC 3.4.22.34]
  Smp_079950: putative vacuolar ATP synthase subunit ac39 [K02146]
  Smp_085010: cathepsin B-like peptidase (C01 family) [K01363; EC 3.4.22.1]
  Smp_085180: cathepsin B (C01 family) [K01363; EC 3.4.22.1]
  Smp_085520: vacuolar ATP synthase subunit e, putative [K02150]
  Smp_092530.1: adapter-related protein complex 1 gamma subunit (gamma-adaptin) [K12391]
  Smp_093840: trispanning orphan receptor [K12387]
  Smp_096250: gcn5-related [K20185]
  Smp_096520: sialin (solute carrier family 17 member 5) (sodium/sialic acid cotransporter) (ast) (membrane glycoprotein hp59), putative [K12301]
  Smp_099850.3: putative divalent metal transporter DMT1B [K21398]
  Smp_103200: putative atp synthase subunit d [K02149]
  Smp_103610: cathepsin B-like peptidase (C01 family) [K01363; EC 3.4.22.1]
  Smp_105370: cathepsin B-like peptidase (C01 family) [K01363; EC 3.4.22.1]
  Smp_122910: ataxia telangiectasia mutated (atm)-related [K07203; EC 2.7.11.1]
  Smp_123510: putative vacuolar protein sorting vps16 [K20180]
  Smp_127660: hypothetical protein [K20822]
  Smp_127680: rabconnectin-related [K24155]
  Smp_128150: putative oxysterol-binding protein 1 [K20456]
  Smp_128300: hypothetical protein [K20398]
  Smp_131580: putative lysosomal alpha-mannosidase (mannosidase alpha class 2b member 1) [K12311; EC 3.2.1.24]
  Smp_131840: tetraspanin, putative [K06497]
  Smp_132470: subfamily A1A unassigned peptidase (A01 family) [K01379; EC 3.4.23.5]
  Smp_132480: subfamily A1A unassigned peptidase (A01 family) [K01379; EC 3.4.23.5]
  Smp_133210: putative alpha-glucosidase [K12316; EC 3.2.1.20]
  Smp_134300: putative beta-hexosaminidase B [K12373; EC 3.2.1.52]
  Smp_136720: subfamily A1A unassigned peptidase (A01 family) [K01379; EC 3.4.23.5]
  Smp_136730: subfamily A1A unassigned peptidase (A01 family) [K01379; EC 3.4.23.5]
  Smp_136830.1: subfamily A1A unassigned peptidase (A01 family) [K01379; EC 3.4.23.5]
  Smp_136980: hypothetical protein [K24628]
  Smp_137150: putative beta-mannosidase [K01192; EC 3.2.1.25]
  Smp_137710: putative drug transporter [K12307]
  Smp_138860: hypothetical protein [K12396]
  Smp_140640: hypothetical protein [K20403]
  Smp_141610: SmCB2 peptidase (C01 family) [K01363; EC 3.4.22.1]
  Smp_142210: vacuolar membrane protein related [K20181]
  Smp_142230: cd63 antigen-like [K06497]
  Smp_142970: putative palmitoyl-protein thioesterase [K01074; EC 3.1.2.22]
  Smp_142980: putative palmitoyl-protein thioesterase [K01074; EC 3.1.2.22]
  Smp_143060: putative clathrin coat assembly protein AP17 [K11827]
  Smp_144770: lysosomal cholesterol signaling protein [K28455]
  Smp_144850: putative oxysterol-binding protein 1a [K20174]
  Smp_145720: hypothetical protein [K20820]
  Smp_145720.2: unnamed protein product [K20820]
  Smp_146180: sterol esterase [K01052; EC 3.1.1.13]
  Smp_146250: alpha-l-fucosidase, putative [K01206; EC 3.2.1.51]
  Smp_147050: putative atp synthase alpha subunit vacuolar [K02145; EC 7.1.2.2]
  Smp_147070: putative amino acid transporter [K14995]
  Smp_152790: ras-related GTP binding rag A,B/gtr1 [K16185]
  Smp_154420.1: putative clathrin heavy chain [K04646]
  Smp_156160: hypothetical protein [K24738]
  Smp_157920: suppressor of actin (sac)-related [K22913; EC 3.1.3.-]
  Smp_158410: cathepsin B-like peptidase (C01 family) [K01363; EC 3.4.22.1]
  Smp_158420: cathepsin B-like peptidase (C01 family) [K01363; EC 3.4.22.1]
  Smp_159000: hypothetical protein [K07204]
  Smp_160160: putative sialin (solute carrier family 17 member 5) (sodium/sialic acid cotransporter) (ast) (membrane glycoprotein hp59) [K12301]
  Smp_160310: putative lysosomal alpha-mannosidase (mannosidase alpha class 2b member 1) [K12311; EC 3.2.1.24]
  Smp_160710: putative upstream stimulatory factor [K09455]
  Smp_163310: two-pore calcium channel, putative [K14077]
  Smp_163970: family S10 non-peptidase homologue (S10 family) [K13289; EC 3.4.16.5]
  Smp_164030: putative golgi associated, gamma adaptin ear containing,arf binding protein 1 (gga1) [K12404]
  Smp_166500.1: phosphatidylcholine-sterol acyltransferase (lecithin-cholesterol acyltransferase)/ Phospholipase A [K06129; EC 3.1.1.5]
  Smp_166520: guanosine-diphosphatase, putative [K12305; EC 3.6.1.6]
  Smp_166530.1: phosphatidylcholine-sterol acyltransferase (lecithin-cholesterol acyltransferase)/ Phospholipase A [K06129; EC 3.1.1.5]
  Smp_166930: ADP-ribosylation factor-like 10, arl10 [K07955]
  Smp_169870: putative cystinosin [K12386]
  Smp_170830: putative alpha-galactosidase/alpha-n-acetylgalactosamini da se [K01204; EC 3.2.1.49]
  Smp_172590: family S10 unassigned peptidase (S10 family) [K13289; EC 3.4.16.5]
  Smp_173150: cd63 antigen-like [K06497]
  Smp_173330: putative vacuolar sorting protein [K18468]
  Smp_173480: family T2 unassigned peptidase (T02 family) [K01444; EC 3.5.1.26]
  Smp_173820: equilibrative nucleoside transporter, putative [K15014]
  Smp_176870: cd63 antigen-like [K06497]
  Smp_179260: putative alpha-galactosidase/alpha-n-acetylgalactosamini da se [K01204; EC 3.2.1.49]
  Smp_179360: sortilin, putative [K12388]
  Smp_179950: cathepsin B-like peptidase (C01 family) [K01363; EC 3.4.22.1]
  Smp_187140: subfamily C1A non-peptidase homologue (C01 family) [K01368; EC 3.4.22.27]
  Smp_190090: mucolipin, putative [K04994]
  Smp_194370: putative vacuolar membrane protein pep11 [K20179]
  Smp_194840: niemann pick c2 (NPC2) [K13443]
  Smp_194960: similar to tetraspanin TE736 [K06497]
  Smp_199810: fyve finger-containing phosphoinositide kinase,fyv1, putative [K00921; EC 2.7.1.150]
  Smp_202680: uncharacterized protein [K16344]
  Smp_203810: uncharacterized protein [K19363]
  Smp_210090: adapter-related protein complex 3, beta subunit [K12397]
  Smp_210500: subfamily C1A unassigned peptidase (C01 family) [K01365; EC 3.4.22.15]
  Smp_210770: putative vacuolar protein sorting 26, vps26 [K18466]
  Smp_211280: subfamily S1B unassigned peptidase (S01 family) [K02148]
  Smp_212140: vam6/vps39 related [K20183]

## Compounds on the reference map, across all species
ATP; ADP

The pathway described above: Lysosome - Schistosoma mansoni
KEGG pathway smm04142
Class: Cellular Processes > Transport and catabolism

Lysosomes are membrane-delimited organelles in animal cells serving as the cell's main digestive compartment to which all sorts of macromolecules are delivered for degradation. They contain more than 40 hydrolases in an acidic environment (pH of about 5). After synthesis in the ER, lysosomal enzymes are decorated with mannose-6-phosphate residues, which are recognized by mannose-6-phosphate receptors in the trans-Golgi network. They are packaged into clathrin-coated vesicles and are transported to late endosomes. Substances for digestion are acquired by the lysosomes via a series of processes including endocytosis, phagocytosis, and autophagy.

## Related pathways
  Other glycan degradation; Glycosaminoglycan degradation; SNARE interactions in vesicular transport; Autophagy - animal; Endocytosis; Phagosome; mTOR signaling pathway; Toll-like receptor signaling pathway
